# Phytohormone action > brassinosteroid > biosynthesis

Organism: Beta vulgaris
Source: MapMan bin assignment (PLAZA 5.0)

Phytohormone action > brassinosteroid > biosynthesis > steroid 22-alpha-hydroxylase (DWF4) (1):
EL10Ac6g14942

Phytohormone action > brassinosteroid > biosynthesis > steroid 3-dehydrogenase (CPD) (1):
EL10Ac2g04817

Phytohormone action > brassinosteroid > biosynthesis > 3-epi-6-deoxocathasterone 23-monooxygenase (2):
EL10Ac7g15774, EL10As8g23877

Phytohormone action > brassinosteroid > biosynthesis > 6-deoxocastasterone 6-oxidase (BR6OX) (1):
EL10Ac2g04449

Identifier: 11.3.1
Parent bin: Phytohormone action > brassinosteroid
Child terms with annotated genes: Phytohormone action > brassinosteroid > biosynthesis > steroid 22-alpha-hydroxylase (DWF4) (1); Phytohormone action > brassinosteroid > biosynthesis > steroid 3-dehydrogenase (CPD) (1); Phytohormone action > brassinosteroid > biosynthesis > 3-epi-6-deoxocathasterone 23-monooxygenase (2); Phytohormone action > brassinosteroid > biosynthesis > 6-deoxocastasterone 6-oxidase (BR6OX) (1)
